One subsystem of AGORA2 Marvinbryantia foexigens I 52 DSM 14469, a genome-scale metabolic model of Marvinbryantia foexigens I 52 DSM 14469, version 2.01: 6 reactions and 3 genes.
Reactions are grouped by the subsystem they have in other AGORA2 strains.

reaction | equation | compartment | EC | gene rule | PMID
Predicted glucuronide ABC transporter R-6-Hydroxywarfarin Glucuronate | R-6-Hydroxywarfarin Glucuronate [extracellular] + ATP [cytoplasm] + H2O [cytoplasm] -> R-6-Hydroxywarfarin Glucuronate [cytoplasm] + ADP [cytoplasm] + H+ [cytoplasm] + phosphate [cytoplasm] | several | - | 478749.5.3680_59.peg or 478749.5.3681_60.peg or 478749.5.3682_61.peg | -
beta-glucuronidase reaction product export R-6-Hydroxywarfarin | R-6-Hydroxywarfarin [cytoplasm] -> R-6-Hydroxywarfarin [extracellular] | several | - | - | -
Predicted glucuronide ABC transporter R-7-Hydroxy Warfarin Glucuronate | R-7-Hydroxy Warfarin Glucuronate [extracellular] + ATP [cytoplasm] + H2O [cytoplasm] -> R-7-Hydroxy Warfarin Glucuronate [cytoplasm] + ADP [cytoplasm] + H+ [cytoplasm] + phosphate [cytoplasm] | several | - | 478749.5.3680_59.peg or 478749.5.3681_60.peg or 478749.5.3682_61.peg | -
beta-glucuronidase reaction product export R-7-Hydroxywarfarin | R-7-Hydroxywarfarin [cytoplasm] -> R-7-Hydroxywarfarin [extracellular] | several | - | - | -
Predicted glucuronide ABC transporter R-8-Hydroxywarfarin Glucuronate | R-8-Hydroxywarfarin Glucuronate [extracellular] + ATP [cytoplasm] + H2O [cytoplasm] -> R-8-Hydroxywarfarin Glucuronate [cytoplasm] + ADP [cytoplasm] + H+ [cytoplasm] + phosphate [cytoplasm] | several | - | 478749.5.3680_59.peg or 478749.5.3681_60.peg or 478749.5.3682_61.peg | -
beta-glucuronidase reaction product export R-8-Hydroxywarfarin | R-8-Hydroxywarfarin [cytoplasm] -> R-8-Hydroxywarfarin [extracellular] | several | - | - | -

Subsystem: Transport